Protein modification > phosphorylation > protein aspartate phosphatase superfamily > FCP phosphatase families
Populus trichocarpa, MapMan bin assignment (PLAZA 5.0)

Identifier: 18.4.26.1
Parent bin: Protein modification > phosphorylation > protein aspartate phosphatase superfamily
Child terms with annotated genes: Protein modification > phosphorylation > protein aspartate phosphatase superfamily > FCP phosphatase families > subcluster B phosphatase (4); Protein modification > phosphorylation > protein aspartate phosphatase superfamily > FCP phosphatase families > subcluster D phosphatase (2); Protein modification > phosphorylation > protein aspartate phosphatase superfamily > FCP phosphatase families > subcluster E phosphatase (4); Protein modification > phosphorylation > protein aspartate phosphatase superfamily > FCP phosphatase families > subcluster G phosphatase (2); Protein modification > phosphorylation > protein aspartate phosphatase superfamily > FCP phosphatase families > subcluster H/CPL1-2 phosphatase (5); Protein modification > phosphorylation > protein aspartate phosphatase superfamily > FCP phosphatase families > subcluster H/CPL3-4 phosphatase (3); Protein modification > phosphorylation > protein aspartate phosphatase superfamily > FCP phosphatase families > subcluster I phosphatase (4); Protein modification > phosphorylation > protein aspartate phosphatase superfamily > FCP phosphatase families > subcluster J phosphatase (2)

Protein modification > phosphorylation > protein aspartate phosphatase superfamily > FCP phosphatase families > subcluster B phosphatase (4):
LOC18095283, LOC7460536, LOC7471836, LOC7496581

Protein modification > phosphorylation > protein aspartate phosphatase superfamily > FCP phosphatase families > subcluster D phosphatase (2):
- LOC7476311 (uncharacterized LOC7476311)
- LOC7463810 (uncharacterized LOC7463810)

Protein modification > phosphorylation > protein aspartate phosphatase superfamily > FCP phosphatase families > subcluster E phosphatase (4):
LOC7460355 LOC7487322 LOC7488022 LOC7490326

Protein modification > phosphorylation > protein aspartate phosphatase superfamily > FCP phosphatase families > subcluster G phosphatase (2):
LOC7483647 LOC7485107

Protein modification > phosphorylation > protein aspartate phosphatase superfamily > FCP phosphatase families > subcluster H/CPL1-2 phosphatase (5):
- LOC18102993 (RNA polymerase II C-terminal domain phosphatase-like 1)
- LOC18106307 (RNA polymerase II C-terminal domain phosphatase-like 2)
- LOC7490819 (RNA polymerase II C-terminal domain phosphatase-like 1)
- Potri.006G099302
- Potri.006G099402

Protein modification > phosphorylation > protein aspartate phosphatase superfamily > FCP phosphatase families > subcluster H/CPL3-4 phosphatase (3):
LOC7489451, LOC7460580, LOC7478289

Protein modification > phosphorylation > protein aspartate phosphatase superfamily > FCP phosphatase families > subcluster I phosphatase (4):
LOC7463064, LOC7469512, LOC18105757, LOC18102787

Protein modification > phosphorylation > protein aspartate phosphatase superfamily > FCP phosphatase families > subcluster J phosphatase (2):
LOC7480747 LOC18098281
